Pathway: Biotin metabolism - Myxococcus landrumensis
KEGG pathway mlan00780
Organism: Myxococcus landrumensis (Prokaryotes > Bacteria > Myxococcota > Myxococcus)
The steps and any description are KEGG's general ones. This genome's genes are matched to them by orthology.
Only part of this genome's gene assignments is listed here.
Class: Metabolism > Metabolism of cofactors and vitamins

Biotin biosynthesis, pimeloyl-ACP/CoA => biotin (module M00123, complete in this genome):
Step 1: Pimeloyl-[acyl-carrier protein] => 8-Amino-7-oxononanoate. Reaction R10124.
Step 2: New starting compound: Pimeloyl-CoA => 8-Amino-7-oxononanoate. Reaction R03210.
Step 3: 8-Amino-7-oxononanoate => 7,8-Diaminononanoate. S-Adenosyl-L-methionine + 8-Amino-7-oxononanoate <=> S-Adenosyl-4-methylthio-2-oxobutanoate + 7,8-Diaminononanoate (R03231, EC 2.6.1.62). Catalysed by adenosylmethionine---8-amino-7-oxononanoate aminotransferase: bioA (JY572_25050).
Step 4: 7,8-Diaminononanoate => Dethiobiotin. ATP + 7,8-Diaminononanoate + CO2 <=> ADP + Orthophosphate + Dethiobiotin (R03182, EC 6.3.3.3). Catalysed by dethiobiotin synthetase: bioD (JY572_19945).
Step 5: Dethiobiotin => Biotin. Dethiobiotin + Sulfur donor + 2 S-Adenosyl-L-methionine + 2 e- + 2 H+ <=> Biotin + 2 L-Methionine + 2 5'-Deoxyadenosine (R01078, EC 2.8.1.6). Catalysed by biotin synthase: bioB (JY572_19955).

Further reactions:
* 3-Hydroxyglutaryl-[acp] methyl ester => Enoylglutaryl-[acp] methyl ester. 3-Hydroxyglutaryl-[acp] methyl ester <=> Enoylglutaryl-[acp] methyl ester + H2O (R10117, EC 4.2.1.59). Catalysed by 3-hydroxyacyl-[acyl-carrier-protein] dehydratase: fabZ (JY572_00715).
* 3-Hydroxypimeloyl-[acp] methyl ester => Enoylpimeloyl-[acp] methyl ester. 3-Hydroxypimeloyl-[acp] methyl ester <=> Enoylpimeloyl-[acp] methyl ester + H2O (R10121, EC 4.2.1.59). Catalysed by 3-hydroxyacyl-[acyl-carrier-protein] dehydratase: fabZ.
* 8-Amino-7-(carboxyamino)nonanoate => Dethiobiotin. 8-Amino-7-(carboxyamino)nonanoate + ATP <=> Dethiobiotin + ADP + Orthophosphate (R12934, EC 6.3.3.3). Catalysed by dethiobiotin synthetase: bioD.

Modules complete in this genome:
* Biotin biosynthesis, pimeloyl-ACP/CoA => biotin (M00123)
